Organism: Tarenaya hassleriana
Source: PlantRegMap
Method: promoter motif matches that lie in conserved elements or pass the FunTFBS conservation filter

Targets with a functional binding site (FunTFBS) (112):
LOC104798478, LOC104798501, LOC104798817, LOC104799335, LOC104799434, LOC104800121, LOC104800569, LOC104800733, LOC104800832, LOC104800915, LOC104800951, LOC104801187, LOC104802541, LOC104802554, LOC104802633, LOC104803305, LOC104804066, LOC104804145, LOC104804249, LOC104804250, LOC104804554, LOC104805120, LOC104805283, LOC104805360, LOC104805658,
LOC104805937, LOC104806301, LOC104806373, LOC104806420, LOC104806477, LOC104806504, LOC104806706, LOC104806966, LOC104807211, LOC104807367, LOC104808356, LOC104808575, LOC104808968, LOC104809316, LOC104809334, LOC104809385, LOC104809421, LOC104810126, LOC104810299, LOC104810503, LOC104810841, LOC104811450, LOC104811466, LOC104811758, LOC104811875,
LOC104811877, LOC104811941, LOC104812131, LOC104812493, LOC104813365, LOC104813737, LOC104813790, LOC104813859, LOC104813918, LOC104813988, LOC104814362, LOC104814452, LOC104815024, LOC104815036, LOC104815055, LOC104815091, LOC104815727, LOC104816463, LOC104816524, LOC104816870, LOC104817519, LOC104817707, LOC104817733, LOC104817734, LOC104817844,
LOC104818009, LOC104818016, LOC104818148, LOC104818217, LOC104818331, LOC104819060, LOC104819172, LOC104819293, LOC104819616, LOC104820229, LOC104820455, LOC104820517, LOC104820744, LOC104821341, LOC104821368, LOC104821639, LOC104821782, LOC104822036, LOC104822400, LOC104823125, LOC104823309, LOC104823558, LOC104824219, LOC104824305, LOC104824309,
LOC104824436, LOC104824636, LOC104825038, LOC104825540, LOC104825815, LOC104826171, LOC104826524, LOC104826887, LOC104826939, LOC104827027, LOC104827369, TRNAQ-CUG

Targets with a motif in a conserved element (341):
LOC104798346, LOC104798365, LOC104798460, LOC104798490, LOC104798633, LOC104798637, LOC104798716, LOC104798997, LOC104799183, LOC104799268, LOC104799277, LOC104799304, LOC104799332, LOC104799479, LOC104799490, LOC104799514, LOC104799622, LOC104799628, LOC104799774, LOC104799835, LOC104800037, LOC104800247, LOC104800252, LOC104800471, LOC104800620,
LOC104800622, LOC104800632, LOC104800642, LOC104800712, LOC104800757, LOC104800821, LOC104801001, LOC104801050, LOC104801053, LOC104801311, LOC104801319, LOC104801320, LOC104801363, LOC104801462, LOC104801477, LOC104801480, LOC104801546, LOC104801798, LOC104802010, LOC104802062, LOC104802203, LOC104802219, LOC104802220, LOC104802229, LOC104802291,
LOC104802407, LOC104802425, LOC104802462, LOC104802470, LOC104802496, LOC104802530, LOC104802862, LOC104802976, LOC104803041, LOC104803048, LOC104803475, LOC104803497, LOC104803539, LOC104803637, LOC104803691, LOC104803699, LOC104803724, LOC104803787, LOC104803829, LOC104803894, LOC104803949, LOC104803997, LOC104804063, LOC104804087, LOC104804210,
LOC104804248, LOC104804300, LOC104804438, LOC104804606, LOC104804610, LOC104804615, LOC104804624, LOC104804626, LOC104804671, LOC104804692, LOC104804799, LOC104805100, LOC104805102, LOC104805103, LOC104805128, LOC104805129, LOC104805402, LOC104805417, LOC104805476, LOC104805525, LOC104805674, LOC104805819, LOC104805914, LOC104805935, LOC104805958,
LOC104805986, LOC104806069, LOC104806148, LOC104806175, LOC104806231, LOC104806279, LOC104806359, LOC104806836, LOC104806962, LOC104807004, LOC104807058, LOC104807066, LOC104807292, LOC104807424, LOC104807617, LOC104807640, LOC104807671, LOC104807713, LOC104807842, LOC104807845, LOC104807946, LOC104808131, LOC104808507, LOC104808625, LOC104808629,
LOC104808703, LOC104808704, LOC104808709, LOC104808711, LOC104808853, LOC104808924, LOC104808932, LOC104809012, LOC104809054, LOC104809074, LOC104809362, LOC104809369, LOC104809372, LOC104809420, LOC104809503, LOC104809565, LOC104809662, LOC104809703, LOC104809757, LOC104809867, LOC104810000, LOC104810076, LOC104810096, LOC104810374, LOC104810429,
LOC104810454, LOC104810480, LOC104810577, LOC104810739, LOC104810761, LOC104810867, LOC104811012, LOC104811365, LOC104811533, LOC104811615, LOC104811750, LOC104811784, LOC104811815, LOC104811871, LOC104811896, LOC104811909, LOC104811940, LOC104812019, LOC104812020, LOC104812219, LOC104812261, LOC104812349, LOC104812556, LOC104812604, LOC104812615,
LOC104812641, LOC104812644, LOC104812758, LOC104812782, LOC104812856, LOC104813009, LOC104813023, LOC104813284, LOC104813286, LOC104813329, LOC104813335, LOC104813353, LOC104813404, LOC104813495, LOC104813538, LOC104813543, LOC104813628, LOC104813764, LOC104813789, LOC104813829, LOC104813997, LOC104814192, LOC104814273, LOC104814280, LOC104814334,
LOC104814363, LOC104814367, LOC104814393, LOC104814419, LOC104814506, LOC104814526, LOC104814560, LOC104814586, LOC104814648, LOC104814830, LOC104814867, LOC104814897, LOC104815032, LOC104815088, LOC104815617, LOC104815766, LOC104815837, LOC104816060, LOC104816084, LOC104816105, LOC104816390, LOC104816446, LOC104816543, LOC104816791, LOC104816852,
LOC104816908, LOC104817012, LOC104817551, LOC104817626, LOC104817672, LOC104817709, LOC104817720, LOC104817730, LOC104817772, LOC104817819, LOC104817855, LOC104817877, LOC104817932, LOC104818156, LOC104818245, LOC104818390, LOC104818406, LOC104818412, LOC104818413, LOC104818454, LOC104818587, LOC104818731, LOC104818953, LOC104818957, LOC104819049,
LOC104819283, LOC104819302, LOC104819410, LOC104819477, LOC104819478, LOC104819569, LOC104819596, LOC104819655, LOC104819744, LOC104819756, LOC104819849, LOC104819881, LOC104820041, LOC104820535, LOC104820660, LOC104820847, LOC104820848, LOC104820920, LOC104820932, LOC104820986, LOC104820989, LOC104821029, LOC104821106, LOC104821294, LOC104821436,
LOC104821500, LOC104821628, LOC104821821, LOC104821980, LOC104822245, LOC104822328, LOC104822344, LOC104822366, LOC104822368, LOC104822441, LOC104822454, LOC104822460, LOC104822629, LOC104822630, LOC104822705, LOC104822747, LOC104822766, LOC104822830, LOC104822904, LOC104822910, LOC104823009, LOC104823043, LOC104823095, LOC104823107, LOC104823192,
LOC104823250, LOC104823252, LOC104823259, LOC104823355, LOC104823371, LOC104823587, LOC104823731, LOC104823922, LOC104823991, LOC104824001, LOC104824044, LOC104824114, LOC104824135, LOC104824141, LOC104824155, LOC104824270, LOC104824301, LOC104824464, LOC104824466, LOC104824816, LOC104825517, LOC104825528, LOC104825564, LOC104825621, LOC104825648,
LOC104825652, LOC104826230, LOC104826379, LOC104826484, LOC104826560, LOC104826679, LOC104826732, LOC104826797, LOC104826932, LOC104826935, LOC104826999, LOC104827093, LOC104827095, LOC104827633, LOC104827699, TRNAV-CAC

Regulon: LOC104822909 targets
Product: cyclic dof factor 5-like
